Thiamine biosynthesis in Candidatus Sumerlaea chitinivorans

Genome GCA_003290465.1 (Other_Bacteria); 7 of 11 orthologous groups present.

- ThiC, 4-amino-2-methyl-5-hydroxymethylpyrimidine (HMP) synthase ThiC (COG0422; EC 4.1.99.17): BRCON_1268 (AXA36045.1, 631 aa)
- ThiD, Hydroxymethylpyrimidine/phosphomethylpyrimidine kinase (COG0351; EC 2.7.1.49;EC 2.7.4.7): BRCON_0758 (AXA35535.1, 264 aa)
- ThiS, Sulfur carrier protein ThiS (COG2104): BRCON_0228 (AXA35005.1, 68 aa)
- ThiE, Thiamine monophosphate synthase (COG0352; EC 2.5.1.3): BRCON_1058 (AXA35835.1, 225 aa), BRCON_1690 (AXA36467.1, 228 aa)
- ThiG, Thiazole synthase ThiGH, ThiG subunit (COG2022; EC 2.8.1.10): BRCON_1465 (AXA36242.1, 269 aa)
- ThiH, 2-iminoacetate synthase ThiH (COG1060; EC 4.1.99.19): BRCON_0702 (AXA35479.1, 454 aa), BRCON_1017 (AXA35794.1, 384 aa), BRCON_1628 (AXA36405.1, 387 aa), BRCON_2185 (AXA36962.1, 344 aa)
- ThiL, Thiamine monophosphate kinase (COG0611; EC 2.7.4.16): BRCON_1057 (AXA35834.1, 350 aa)
Not found in this genome: ThiI (COG0301), ThiM (COG2145), ThiN (COG1564), ThiR (COG1992)
